alpha-Linolenic acid metabolism - Pseudomonas wenzhouensis
KEGG pathway pwz00592
Organism: Pseudomonas wenzhouensis (Prokaryotes > Bacteria > other Gammaproteobacteria > Pseudomonas)
Derived from the reference map by orthology, which does not show that the pathway is active here.
Class: Metabolism > Lipid metabolism

[Reactions]
  3-Oxo-OPC8-CoA => OPC6-CoA. OPC6-CoA + Acetyl-CoA <=> CoA + 3-Oxo-OPC8-CoA (R07891, EC 2.3.1.16). Catalysed by acetyl-CoA acyltransferase: J7655_06605, fadA (J7655_14015).
  3-Oxo-OPC6-CoA => OPC4-CoA. OPC4-CoA + Acetyl-CoA <=> CoA + 3-Oxo-OPC6-CoA (R07895, EC 2.3.1.16). Catalysed by acetyl-CoA acyltransferase: J7655_06605, fadA.
  3-Oxo-OPC4-CoA => (+)-7-Isojasmonic acid CoA. (+)-7-Isojasmonic acid CoA + Acetyl-CoA <=> CoA + 3-Oxo-OPC4-CoA (R07899, EC 2.3.1.16). Catalysed by acetyl-CoA acyltransferase: J7655_06605, fadA.

[Compounds on the reference map, across all species]
Phosphatidylcholine; (9S,13S,15Z)-12-Oxophyto-10,15-dienoate; (9Z,15Z)-(13S)-12,13-Epoxyoctadeca-9,11,15-trienoic acid; (9S,13S,15Z)-12-Oxo-10,11-dihydrophyto-15-enoate; 13(S)-HPOT; (9Z,12Z,15Z)-Octadecatrienoic acid; (-)-Jasmonic acid; 3-Hexenol; Methyl jasmonate; Stearidonic acid; Traumatic acid; Traumatin; 3-Hexenal; 12-Oxo-9(Z)-dodecenoic acid; 13(S)-HOT; (+)-7-Isojasmonic acid; (+)-7-Isomethyljasmonate; Etherolenic acid; Colnelenic acid; 9(S)-HPOT; 9-Oxononanoic acid; 3,6-Nonadienal; 9,10-EOT; 10-OPDA; 9(S)-HOT; OPC8-CoA; trans-2-Enoyl-OPC8-CoA; 3-Oxo-OPC8-CoA; OPC6-CoA; trans-2-Enoyl-OPC6-CoA; 3-Oxo-OPC6-CoA; OPC4-CoA; trans-2-Enoyl-OPC4-CoA; 3-Oxo-OPC4-CoA; (+)-7-Isojasmonic acid CoA; 2(R)-HPOT; 2(R)-HOT; Heptadecatrienal; Norlinolenic acid; Volicitin; 17-Hydroxylinolenic acid; (3Z)-Hex-3-en-1-yl acetate; 9-Hydroxy-12-oxo-10(E),15(Z)-octadecadienoic acid; 9-Hydroxy-12-oxo-15(Z)-octadecenoic acid
